MapMan bin: Protein homeostasis > ubiquitin-proteasome system > membrane-associated protein degradation > ER-associated protein degradation (ERAD) > delivery to proteasome > ubiquitin shuttling factor (DSK2)
Species: Trifolium pratense
Database: MapMan bin assignment (PLAZA 5.0)
Identifier: 19.2.4.2.4.3
Parent bin: Protein homeostasis > ubiquitin-proteasome system > membrane-associated protein degradation > ER-associated protein degradation (ERAD) > delivery to proteasome

Genes assigned to this bin (2):
- TPR.G25116
- TPR.G18300
